L-histidine biosynthesis in Halobacillus dabanensis

Class: Amino-acid biosynthesis. Proteins placed by automatic annotation (unreviewed entries).

Sub-pathway: L-histidine from 5-phospho-alpha-D-ribose 1-diphosphate
Step 1 of 9: ATP phosphoribosyltransferase (EC 2.4.2.17). Genes: hisG (SAMN04487936_102191, A0A1I3RCE0)
  1-(5-phospho-beta-D-ribosyl)-ATP + diphosphate = 5-phospho-alpha-D-ribose 1-diphosphate + ATP [RHEA:18473]
Step 3 of 9: phosphoribosyl-AMP cyclohydrolase (EC 3.5.4.19); phosphoribosyl-ATP diphosphatase (EC 3.6.1.31). Genes: hisI (SAMN04487936_102185, A0A1I3RFJ6)
  1-(5-phospho-beta-D-ribosyl)-5'-AMP + H2O = 1-(5-phospho-beta-D-ribosyl)-5-[(5-phospho-beta-D-ribosylamino)methylideneamino]imidazole-4-carboxamide [RHEA:20049]
  1-(5-phospho-beta-D-ribosyl)-ATP + H2O = 1-(5-phospho-beta-D-ribosyl)-5'-AMP + diphosphate + H(+) [RHEA:22828]
Step 4 of 9: 1-(5-phosphoribosyl)-5-[(5-phosphoribosylamino)methylideneamino]imidazole-4-carboxamide isomerase (EC 5.3.1.16). Genes: hisA (SAMN04487936_102187, A0A1I3RE94)
  1-(5-phospho-beta-D-ribosyl)-5-[(5-phospho-beta-D-ribosylamino)methylideneamino]imidazole-4-carboxamide = 5-[(5-phospho-1-deoxy-D-ribulos-1-ylimino)methylamino]-1-(5-phospho-beta-D-ribosyl)imidazole-4-carboxamide [RHEA:15469]
Step 5 of 9: imidazole glycerol-phosphate synthase (EC 4.3.2.10). Genes: hisF (SAMN04487936_102186, A0A1I3RG56)
  5-[(5-phospho-1-deoxy-D-ribulos-1-ylimino)methylamino]-1-(5-phospho-beta-D-ribosyl)imidazole-4-carboxamide + L-glutamine = D-erythro-1-(imidazol-4-yl)glycerol 3-phosphate + 5-amino-1-(5-phospho-beta-D-ribosyl)imidazole-4-carboxamide + L-glutamate + H(+) [RHEA:24793]
Step 5 of 9: imidazole glycerol-phosphate synthase (EC 4.3.2.10); glutaminase (EC 3.5.1.2). Genes: hisH (SAMN04487936_102188, A0A1I3RFX8)
  5-[(5-phospho-1-deoxy-D-ribulos-1-ylimino)methylamino]-1-(5-phospho-beta-D-ribosyl)imidazole-4-carboxamide + L-glutamine = D-erythro-1-(imidazol-4-yl)glycerol 3-phosphate + 5-amino-1-(5-phospho-beta-D-ribosyl)imidazole-4-carboxamide + L-glutamate + H(+) [RHEA:24793]
  L-glutamine + H2O = L-glutamate + NH4(+) [RHEA:15889]
Step 6 of 9: imidazoleglycerol-phosphate dehydratase (EC 4.2.1.19). Genes: hisB (SAMN04487936_102189, A0A1I3RCA6)
  D-erythro-1-(imidazol-4-yl)glycerol 3-phosphate = 3-(imidazol-4-yl)-2-oxopropyl phosphate + H2O [RHEA:11040]
Step 7 of 9: histidinol-phosphate transaminase (EC 2.6.1.9). Genes: hisC (SAMN04487936_106102, A0A1I3VYU6)
  L-histidinol phosphate + 2-oxoglutarate = 3-(imidazol-4-yl)-2-oxopropyl phosphate + L-glutamate [RHEA:23744]
Step 8 of 9: histidinol-phosphatase (EC 3.1.3.15). Genes: SAMN04487936_10145 (A0A1I3NQU9), SAMN04487936_107135 (A0A1I3WTG3)
  L-histidinol phosphate + H2O = L-histidinol + phosphate [RHEA:14465]
Step 9 of 9: histidinol dehydrogenase (EC 1.1.1.23). Genes: hisD (SAMN04487936_102190, A0A1I3RGE2)
  L-histidinol + 2 NAD(+) + H2O = L-histidine + 2 NADH + 3 H(+) [RHEA:20641]

Not placed at a step:
Other members. Genes: hisZ (SAMN04487936_102192, A0A1I3RG79)
